One subsystem of AGORA2 Enterobacter roggenkampii 35734, a genome-scale metabolic model of Enterobacter roggenkampii 35734, version 2.01: 3 reactions and 1 gene.

reaction | equation | compartment | EC | gene rule | PMID
salicylate,NADH:oxygen oxidoreductase | 4-Hydroxymethylsalicylate + 2 proton + Nicotinamide adenine dinucleotide - reduced + O2 -> 4-Hydroxymethylcatechol + Carbon dioxide + Water + Nicotinamide adenine dinucleotide | cytosol | 1.14.13.1 | LI67_RS08945 | -
salicylate,NADH:oxygen oxidoreductase | 2 proton + m-Cresotic acid + Nicotinamide adenine dinucleotide - reduced + O2 -> 4-Methylcatechol + Carbon dioxide + Water + Nicotinamide adenine dinucleotide | cytosol | 1.14.13.1 | LI67_RS08945 | -
salicylate,NADH:oxygen oxidoreductase | 3-Methylsalicylate + 2 proton + Nicotinamide adenine dinucleotide - reduced + O2 -> 3-Methylcatechol + Carbon dioxide + Water + Nicotinamide adenine dinucleotide | cytosol | 1.14.13.1 | LI67_RS08945 | -

Subsystem: Naphthalene degradation